Organism: Fusarium tricinctum. Proteins placed by automatic annotation (unreviewed entries).

Sub-pathway: NAD(+) from nicotinamide D-ribonucleotide
Step 1 of 1: nicotinamide-nucleotide adenylyltransferase (EC 2.7.7.1). Genes: BKA59DRAFT_451764 (A0A8K0S2G9)
  beta-nicotinamide D-ribonucleotide + ATP + H(+) = diphosphate + NAD(+) [RHEA:21360]

Sub-pathway: nicotinate D-ribonucleotide from nicotinate
Step 1 of 1: nicotinate phosphoribosyltransferase (EC 6.3.4.21). Genes: BKA59DRAFT_467198 (A0A8K0WEA2)
  5-phospho-alpha-D-ribose 1-diphosphate + nicotinate + ATP + H2O = nicotinate beta-D-ribonucleotide + ADP + phosphate + diphosphate [RHEA:36163]

Sub-pathway: quinolinate from L-kynurenine
Step 1 of 3: kynurenine 3-monooxygenase (EC 1.14.13.9). Genes: BNA4 (BKA59DRAFT_470393, A0A8K0S721)
  L-kynurenine + NADPH + O2 + H(+) = 3-hydroxy-L-kynurenine + NADP(+) + H2O [RHEA:20545]
Step 2 of 3: kynureninase (EC 3.7.1.3). Genes: BNA5 (BKA59DRAFT_425016, A0A8K0RUU5), BNA5 (BKA59DRAFT_479656, A0A8K0WAK6)
  3-hydroxy-L-kynurenine + H2O = 3-hydroxyanthranilate + L-alanine + H(+) [RHEA:25143]
  L-kynurenine + H2O = anthranilate + L-alanine + H(+) [RHEA:16813]
Step 3 of 3: 3-hydroxyanthranilate 3,4-dioxygenase (EC 1.13.11.6). Genes: BNA1 (BKA59DRAFT_510223, A0A8K0S2M7)
  3-hydroxyanthranilate + O2 = (2Z,4Z)-2-amino-3-carboxymuconate 6-semialdehyde [RHEA:17953]

Sub-pathway: nicotinate D-ribonucleotide from quinolinate
Step 1 of 1: nicotinate-nucleotide diphosphorylase (carboxylating) (EC 2.4.2.19). Genes: BKA59DRAFT_403562 (A0A8K0RS91)
  nicotinate beta-D-ribonucleotide + CO2 + diphosphate = quinolinate + 5-phospho-alpha-D-ribose 1-diphosphate + 2 H(+) [RHEA:12733]

Sub-pathway: deamido-NAD(+) from nicotinate D-ribonucleotide
Step 1 of 1: nicotinate-nucleotide adenylyltransferase (EC 2.7.7.18); nicotinamide-nucleotide adenylyltransferase (EC 2.7.7.1). Genes: BKA59DRAFT_271697 (A0A8K0RV90)
  nicotinate beta-D-ribonucleotide + ATP + H(+) = deamido-NAD(+) + diphosphate [RHEA:22860]
  beta-nicotinamide D-ribonucleotide + ATP + H(+) = diphosphate + NAD(+) [RHEA:21360]

Sub-pathway: NAD(+) from deamido-NAD(+) (L-Gln route)
Step 1 of 1: NAD(+) synthase (glutamine-hydrolyzing) (EC 6.3.5.1). Genes: BKA59DRAFT_394388 (A0A8K0S1H6)
  deamido-NAD(+) + L-glutamine + ATP + H2O = L-glutamate + AMP + diphosphate + NAD(+) + H(+) [RHEA:24384]

Pathway: NAD(+) biosynthesis (cofactor biosynthesis) in Fusarium tricinctum.
